ternatin C5 biosynthesis

Organism: Hordeum vulgare subsp. vulgare
Source: BarleyCyc enzyme list, placed on PMN pathways by enzyme name (computationally predicted pathway/genome database)

Steps:
1. delphinidin-3-O-β-D-glucoside + malonyl-CoA => delphinidin 3-O-(6''-O-malonyl)-β-glucoside + coenzyme A (EC 2.3.1.171; RXN-8206)
   enzyme: delphinidin 3-O-glucoside 6\"-O-malonyltransferase, encoded by HORVU.MOREX.r3.6HG0563940
2. UDP-α-D-glucose + delphinidin 3-O-(6''-O-malonyl)-β-glucoside => delphinidin-3-O-(6''-O-malonyl)-β-glucoside-3'-O-β-glucoside + UDP + H+ (EC 2.4.1.249; RXN-8208)
   no enzyme is linked to this step in the database
3. UDP-α-D-glucose + delphinidin-3-O-(6''-O-malonyl)-β-glucoside-3'-O-β-glucoside => ternatin C5 + UDP + H+ (EC 2.4.1.249; RXN-8209)
   no enzyme is linked to this step in the database

Genes (1): HORVU.MOREX.r3.6HG0563940

Identifier: PWY-5295
Pathway class: Anthocyanin Biosynthesis
Linked pathways: delphinidin-3-O-β-D-glucoside -> anthocyanin biosynthesis (delphinidin 3-O-glucoside)
Expected taxonomic range: Magnoliopsida
Expected taxonomic range: Magnoliopsida
References: PMID 8991946, 12482461, 9834153, 14568080, 8588867, 16887235, 12481098, 12857844

Summary (from the reference record of this pathway):
General background: Ternatins are a group of 15 polyacetylated delphinidin glucosides that confer blue color to the petals of butterfly pea (Clitoria ternatea). The general structure of ternatins consists of malonylated delphinidin 3,3',5'-triglucosides having 3',5'-side chains with alternating D-glucose and p-coumaric acid units of varying lengths [PMID 8991946] [PMID 12482461]. Ternatins are categorized into three major groups, the A, B and D series that are characterized by either two D-glucose attached to the 3' and 5' position of the B-ring (A-series), a D-glucose and an acylated (p-coumaric acid) glucose chain (B-series) or two acylated glucose units (D-series) affixed to this position [PMID 9834153]. The variation of flower color depends on the chemical composition of the involved anthocyanins. Blue flower color changes to red-purple flowers in the Labiatae (compare shisonin biosynthesis, salvianin biosynthesis) when the backbone structure (peonidin to pelargonidin) and the length of acylated glucoside chains change. Similar to this blue flower color of butterfly-pea changes to other hues, such as mauve and white because of the lack of ternatins that contain acylated glucose units and an overall decreased content of anthocyanins [PMID 14568080]. There is some confusion in the literature with regard to the general compound name since ternatin is also commonly used to refer to a flavone (ternatin) that has been isolated from Egletes viscosa of the sunflower family [PMID 8588867] in contrast to the same named anthocyanidin compound (this pathway) isolated from species of the bean family. Ternatins are usually very stable in aqueous solutions. Because of this stability the flower pigment is traditionally utilized in Southeast Asia as food colorant [PMID 9834153] [PMID 8991946]. About the pathway: The simplest ternatin is ternatin C5 (this pathway) that is the starting point for the formation of the most complex ternatin, i.e. ternatin A1 and its intermediates. Ternatin A1 is formed through a series of acylation (four steps) and glucosylation (four steps) starting with the acylation with p-coumaric acid of ternatin C5 [PMID 9834153]. However, the actual sequence and corresponding enzymes of this pathway remain to be characterized. It has been proposed that the biosynthesis of ternatin C5 may occur by acylation with malonic acid of preternatin C5. Preternatins are triglucosylated delphinidins bearing no alphatic or aromatic acyl groups [PMID 9834153]. However, it could be shown that the malonation of delphinidin 3-O-glucoside catalyzed by the anthocyanidin 3-O-glucoside-6''-O-malonyltransferase (3MAT) precedes the 3' and 5'-O-glucosylation of the B-ring [PMID 16887235]. Other 3MAT's isolated from species of the Compositae [PMID 12481098] have been shown to have high affinities for delphinidin 3-O-glucoside although their malonylated products are not found in this species. The characteristic glucosylation pattern of ternatins, the 3,3',5'-triglucosylated delphinidin is formed by the catalytic activity of 3' and 5'-position specific glucosyltransferases thought to be involved in the early biosynthetic pathway of ternatins following the 6''-O-malonysation of the delphinidin 3-O-glucoside. A 3'-O-specific glucosyltransferase has also been isolated from Gentiana [PMID 12857844] involved in the formation of gentiodelphin that differs from ternatin e.g. by attached caffeic acid units instead of p-coumaric acid units.
